Lipoprotein biosynthesis (N-acyl transfer) in Brenneria corticis

Class: Protein modification. Proteins placed by automatic annotation (unreviewed entries).

Member: apolipoprotein N-acyltransferase (EC 2.3.1.269). Genes: lnt (DDT56_04900, A0A2U1U987)
  N-terminal S-1,2-diacyl-sn-glyceryl-L-cysteinyl-[lipoprotein] + a glycerophospholipid = N-acyl-S-1,2-diacyl-sn-glyceryl-L-cysteinyl-[lipoprotein] + a 2-acyl-sn-glycero-3-phospholipid + H(+) [RHEA:48228]
